Hippo signaling pathway - Peromyscus maniculatus bairdii (prairie deer mouse)
KEGG pathway pmav04390
Organism: Peromyscus maniculatus bairdii (prairie deer mouse) (Eukaryotes > Animals > Mammals > Rodents)
The steps and any description are KEGG's general ones. This genome's genes are matched to them by orthology.
Only part of this genome's gene assignments is listed here.
Class: Environmental Information Processing > Signal transduction

Interactions and regulation (reference wiring, genes placed by orthology)
  Crb2 binds Crb2.
  Cdh1 binds Cdh1.
  Pard3 binds Pard6a/Pard6b/Pard6g.
  Pard6a/Pard6b/Pard6g binds Prkcz/Prkci.
  Patj binds Pals1.
  Pals1 binds Amot.
  Amot binds Yap1/Wwtr1.
  Ajuba/Limd1/Wtip inhibits Sav1 and Lats2/Lats1.
  Lats2/Lats1 inhibits Yap1/Wwtr1 by phosphorylation.
  The complex of Llgl1/Llgl2 + Scrib + Dlg1 group (Dlg1, Dlg2, Dlg4, 102921553 [DLG5]) indirectly inhibits Yap1/Wwtr1.
  The complex of Nf2 + Frmd6 indirectly activates Stk3.
  Stk3 activates Lats2/Lats1 and Mob1b/Mob1a by phosphorylation.
  Fbxw11/Btrc inhibits Yap1/Wwtr1.
  Csnk1d/Csnk1e inhibits Yap1/Wwtr1.
  The complex of Yap1/Wwtr1 + Tp73 induces expression of Bbc3.
  The complex of Yap1/Wwtr1 + Tead1/Tead4/Tead2 induces expression of Ccn2 and Gli2.
  Tgfb1/Tgfb2/Tgfb3 activates Tgfbr1/Tgfbr2.
  Tgfbr1/Tgfbr2 activates Smad2/Smad3 by phosphorylation.
  Smad2/Smad3 activates Bmpr1a/Bmpr1b/Bmpr2 and Smad1 by phosphorylation.
  Smad2/Smad3 binds Smad4.
  Bmpr1a/Bmpr1b/Bmpr2 activates Smad1 by phosphorylation.
  Smad1 binds Smad4.
  Yap1 inhibits Tgfbr1/Tgfbr2 and Smad2/Smad3.
  Rassf6 inhibits Stk3.
  Ppp2cb group (Ppp2cb, Ppp2ca, Ppp2r1b, Ppp2r2c, Ppp2r2d, Ppp2r2a, Ppp2r2b) inhibits Stk3 by dephosphorylation.
  Ppp2cb group activates Yap1/Wwtr1 by dephosphorylation.
  The complex of Ppp1ca/Ppp1cc/Ppp1cb + Tp53bp2 activates Yap1/Wwtr1 by dephosphorylation.
  Yap1/Wwtr1 induces expression of Areg, Birc5, Itgb2 and Fgf1.
  The complex of Smad4 + Yap1/Wwtr1 + Smad2/Smad3 induces expression of Serpine1 and Ccn2.
  Bmp2 group (Bmp2, Bmp4, Bmp5, Bmp6, Bmp7, Bmp8a, Gdf5, Gdf6, Gdf7, Amh, 102920686 [BMP8]) activates Bmpr1a/Bmpr1b/Bmpr2.
  Wnt1 group (Wnt1, Wnt2b, Wnt2, Wnt4, Wnt5b, Wnt5a, Wnt6, Wnt7b, Wnt9a, Wnt10a, Wnt10b, Wnt11, Wnt16) activates Fzd1 group (Fzd1, Fzd7, Fzd2, Fzd3, Fzd4, Fzd5, Fzd8, Fzd6, Fzd10, Fzd9).
  Fzd1 group activates Dvl2/Dvl3/Dvl1.
  The complex of Csnk1d/Csnk1e + Dvl2/Dvl3/Dvl1 inhibits Gsk3b.
  Gsk3b inhibits the complex of Ctnnb1 + Apc2/Apc + Axin1/Axin2 by phosphorylation.
  The complex of Wwtr1 + Ywhaq group (Ywhaq, Ywhaz, Ywhab, Ywhae, Ywhag, Ywhah, 102929138 [YWHAB_Q_Z]) inhibits Csnk1d/Csnk1e.
  Ctnnb1 activates Tcf7/Tcf7l2/Lef1.
  The complex of Smad1 + Smad4 + Yap1 induces expression of Id1 and Id2.
  The complex of Tcf7/Tcf7l2/Lef1 + Tead1/Tead4/Tead2 + Yap1 induces expression of Axin1/Axin2, Nkd2/Nkd1, Myc, Ccnd1/Ccnd2/Ccnd3, Sox2, Snai2 and Birc3/Birc2/Birc5.
  Actg1/Actb/102919194 [ACTB_G1] indirectly activates Stk3.
  Ctnna2/Ctnna1/Ctnna3 activates Ywhaq group.
  Ywhaq group binds Yap1/Wwtr1.

Genes
  Wnt2b (102915188): wingless-type MMTV integration site family, member 2 [K00182]
  Wnt2 (102923133): wingless-type MMTV integration site family, member 2 [K00182]
  Wnt4 (102921339): wingless-type MMTV integration site family, member 4 [K00408]
  Wnt5b (102910483): wingless-type MMTV integration site family, member 5 [K00444]
  Wnt5a (102924242): wingless-type MMTV integration site family, member 5 [K00444]
  Wnt6 (102911140): wingless-type MMTV integration site family, member 6 [K00445]
  Wnt7b (102906303): wingless-type MMTV integration site family, member 7 [K00572]
  Wnt9a (102905780): protein Wnt-9a [K01064]
  Wnt10a (102908613): wingless-type MMTV integration site family, member 10 [K01357]
  Wnt10b (102913569): wingless-type MMTV integration site family, member 10 [K01357]
  Wnt11 (102904966): wingless-type MMTV integration site family, member 11 [K01384]
  Wnt16 (102904197): wingless-type MMTV integration site family, member 16 [K01558]
  Apc2 (102903498): (RefSeq) adenomatous polyposis coli protein 2 isoform X1 [K02085]
  Apc (102927411): (RefSeq) adenomatous polyposis coli protein isoform X2 [K02085]
  Ctnnb1 (102917152): catenin beta 1 [K02105]
  Axin1 (102926816): axin 1 [K02157]
  Fzd2 (102920464): frizzled 2 [K02235]
  Fzd3 (102908177): frizzled 3 [K02329]
  Dvl2 (102908620): segment polarity protein dishevelled [K02353]
  Dvl3 (102917355): segment polarity protein dishevelled [K02353]
  Dvl1 (102923258): segment polarity protein dishevelled [K02353]
  Fzd4 (102924477): (RefSeq) frizzled-4 [K02354]
  Fzd5 (102907810): frizzled 5/8 [K02375]
  Fzd8 (102912421): frizzled 5/8 [K02375]
  Fzd6 (102913716): frizzled 6 [K02376]
  Fzd1 (102907868): frizzled 1/7 [K02432]
  Fzd7 (102919245): frizzled 1/7 [K02432]
  Tcf7 (102905415): transcription factor 7 [K02620]
  Fzd10 (102918002): (RefSeq) frizzled-10 [K02842]
  Fzd9 (102926052): (RefSeq) frizzled-9 [K02842]
  Gsk3b (102913056): (RefSeq) glycogen synthase kinase-3 beta isoform X5 [K03083; EC 2.7.11.26]
  Wnt1 (102913883): wingless-type MMTV integration site family, member 1 [K03209]
  Nkd2 (102904588): naked cuticle [K03213]
  Nkd1 (102913027): naked cuticle [K03213]
  Fbxw11 (102913394): (RefSeq) F-box\/WD repeat-containing protein 11 isoform X3 [K03362]
  Btrc (102923551): (RefSeq) F-box\/WD repeat-containing protein 1A isoform X13 [K03362]
  Ppp2r1b (102903362): (RefSeq) serine\/threonine-protein phosphatase 2A 65 kDa regulatory subunit A beta isoform isoform X2 [K03456]
  Serpine1 (102905836): plasminogen activator inhibitor 1 [K03982]
  Pard3 (102908350): partitioning defective protein 3 [K04237]
  Ppp2r2c (102904150): (RefSeq) protein phosphatase 2, regulatory subunit B, gamma isoform X1 [K04354]
  Ppp2r2d (102910899): (RefSeq) serine\/threonine-protein phosphatase 2A 55 kDa regulatory subunit B delta isoform isoform X1 [K04354]
  Ppp2r2a (102918337): (RefSeq) serine\/threonine-protein phosphatase 2A 55 kDa regulatory subunit B alpha isoform [K04354]
  Ppp2r2b (102924620): (RefSeq) serine\/threonine-protein phosphatase 2A 55 kDa regulatory subunit B beta isoform isoform X7 [K04354]
  Myc (102914254): Myc proto-oncogene protein [K04377]
  Ppp2cb (102913365): (RefSeq) serine\/threonine-protein phosphatase 2A catalytic subunit beta isoform [K04382; EC 3.1.3.16]
  Ppp2ca (121820861): (RefSeq) serine\/threonine-protein phosphatase 2A catalytic subunit alpha isoform [K04382; EC 3.1.3.16]
  Axin2 (102914573): (RefSeq) axin-2 [K04385]
  Tgfbr2 (102919736): (RefSeq) TGF-beta receptor type-2 isoform X1 [K04388; EC 2.7.11.30]
  Stk3 (102906397): (RefSeq) serine\/threonine-protein kinase 3 isoform X4 [K04412]
  Tcf7l2 (102926102): transcription factor 7-like 2 [K04491]
  Lef1 (102906041): lymphoid enhancer-binding factor 1 [K04492]
  Smad2 (102915945): mothers against decapentaplegic homolog 2 [K04500]
  Smad4 (102917184): mothers against decapentaplegic homolog 4 [K04501]
  Ccnd1 (102915346): G1/S-specific cyclin-D1 [K04503]
  Bmp4 (102908805): bone morphogenetic protein 4 [K04662]
  Bmp5 (102911542): bone morphogenetic protein 5 [K04663]
  Gdf5 (102918099): growth differentiation factor 5 [K04664]
  Amh (102928505): anti-mullerian hormone [K04665]
  Bmpr2 (102917833): (RefSeq) bone morphogenetic protein receptor type-2 [K04671; EC 2.7.11.30]
  Bmpr1a (102903396): (RefSeq) bone morphogenetic protein receptor type-1A [K04673; EC 2.7.11.30]
  Tgfbr1 (102918336): (RefSeq) TGF-beta receptor type-1 isoform X1 [K04674; EC 2.7.11.30]
  Smad1 (102923875): mothers against decapentaplegic homolog 1 [K04676]
  Id1 (102922175): DNA-binding protein inhibitor ID1 [K04680]
  Cdh1 (102926374): (RefSeq) cadherin-1 [K05689]
  Ctnna2 (102905505): catenin alpha [K05691]
  Ctnna1 (102910012): catenin alpha [K05691]
  Ctnna3 (102913252): catenin alpha [K05691]
  102919194: LOW QUALITY PROTEIN: actin, cytoplasmic 2 [K05692]
  Actg1 (102921785): actin, cytoplasmic 2 [K05692]
  Actb (102927578): actin, cytoplasmic 1 [K05692]
  Snai2 (102910333): snail 2 [K05706]
  Prkci (102914384): (RefSeq) protein kinase C iota type isoform X1 [K06069; EC 2.7.11.13]
  Pals1 (102916778): MAGUK p55 subfamily member 5 [K06091]
  Patj (102906577): InaD-like protein [K06092]
  Pard6a (102919199): (RefSeq) partitioning defective 6 homolog alpha isoform X1 [K06093]
  Pard6b (102919205): (RefSeq) partitioning defective 6 homolog beta [K06093]
  Pard6g (102923886): (RefSeq) partitioning defective 6 homolog gamma [K06093]
  Llgl1 (102904912): lethal(2) giant larvae protein [K06094]
  Llgl2 (102907790): lethal(2) giant larvae protein [K06094]
  Ppp1ca (102911705): serine/threonine-protein phosphatase PP1 catalytic subunit [K06269; EC 3.1.3.16]
  Ppp1cc (102920877): serine/threonine-protein phosphatase PP1 catalytic subunit [K06269; EC 3.1.3.16]
  Ppp1cb (102922618): serine/threonine-protein phosphatase PP1 catalytic subunit [K06269; EC 3.1.3.16]
  Itgb2 (102906339): (RefSeq) integrin beta-2 [K06464]
  Ywhae (102911277): 14-3-3 protein epsilon [K06630]
  Mob1b (102910289): MOB kinase activator 1 [K06685]
  Mob1a (102913566): MOB kinase activator 1 [K06685]
  Ccn2 (102908363): connective tissue growth factor (insulin-like growth factor-binding protein 8) [K06827]
  Birc5 (102905312): (RefSeq) baculoviral IAP repeat-containing protein 5 [K08731]
  Lats2 (102903535): (RefSeq) serine\/threonine-protein kinase LATS2 isoform X1 [K08791; EC 2.7.11.1]
  Lats1 (102927135): (RefSeq) serine\/threonine-protein kinase LATS1 isoform X1 [K08791; EC 2.7.11.1]
  Csnk1d (102907461): (RefSeq) casein kinase I isoform X1 [K08959; EC 2.7.11.1]
  Csnk1e (102921851): (RefSeq) casein kinase I isoform X2 [K08960; EC 2.7.11.1]
  Tead1 (102904232): transcriptional enhancer factor [K09448]
  Tead4 (102907462): transcriptional enhancer factor [K09448]
  Tead2 (102920444): transcriptional enhancer factor [K09448]
  Areg (102912727): amphiregulin [K09782]
  Rassf6 (102916051): Ras association domain-containing protein 6 [K09854]
  Bbc3 (102906045): Bcl-2-binding component 3 [K10132]
  Tp73 (102904672): tumor protein p73 [K10148]
  Ccnd2 (102927151): G1/S-specific cyclin-D2 [K10151]
  Ccnd3 (102919516): G1/S-specific cyclin-D3 [K10152]
  Dlg4 (102907997): discs large protein 4 [K11828]
  Dlg2 (102920418): discs large protein 2 [K12075]
  Dlg1 (102924602): (RefSeq) disks large homolog 1 isoform X16 [K12076]
  Tgfb1 (102929158): transforming growth factor beta-1 [K13375]
  Tgfb2 (102927269): transforming growth factor beta-2 [K13376]
  Tgfb3 (102916871): transforming growth factor beta-3 [K13377]
  Bmpr1b (102908258): (RefSeq) bone morphogenetic protein receptor type-1B isoform X1 [K13578; EC 2.7.11.30]
  Birc3 (102908477): baculoviral IAP repeat-containing protein 2/3 [K16060]
  Birc2 (102908987): baculoviral IAP repeat-containing protein 2/3 [K16060]
  Scrib (102907260): protein scribble [K16175]
  Ywhaq (102908120): 14-3-3 protein beta/theta/zeta [K16197]
  Ywhaz (102910136): 14-3-3 protein beta/theta/zeta [K16197]
  Ywhab (102928462): 14-3-3 protein beta/theta/zeta [K16197]
  102929138: 14-3-3 protein beta/theta/zeta [K16197]
  Ywhag (102913976): 14-3-3 protein gamma/eta [K16198]
  Ywhah (102928184): 14-3-3 protein gamma/eta [K16198]
  Bmp6 (102919754): bone morphogenetic protein 6 [K16620]
  Bmp7 (102903829): bone morphogenetic protein 7 [K16621]
  102920686: bone morphogenetic protein 8 [K16622]
  Bmp8a (121827507): bone morphogenetic protein 8 [K16622]
  Crb2 (102925745): protein crumbs [K16681]
  Ajuba (102922189): (RefSeq) LIM domain-containing protein ajuba isoform X1 [K16682]
  Limd1 (102926446): (RefSeq) LIM domain-containing protein 1 [K16682]
  Wtip (102927739): (RefSeq) Wilms tumor protein 1-interacting protein isoform X2 [K16682]
  Nf2 (102917296): merlin [K16684]
  Sav1 (102907454): scaffold protein salvador [K16686]
  Yap1 (102914651): transcriptional coactivator YAP1 [K16687]
  Sox2 (102909534): transcription factor SOX2 (SOX group B) [K16796]
  Gli2 (102919346): zinc finger protein GLI2 [K16798]
  Amot (102924850): angiomotin [K16819]
  Wwtr1 (102928907): WW domain-containing transcription regulator protein 1 [K16820]
  Frmd6 (102910889): FERM domain-containing protein 6 [K16822]
  Tp53bp2 (102903135): apoptosis-stimulating of p53 protein 2 [K16823]
  Id2 (102919905): DNA-binding protein inhibitor ID2 [K17693]
  Fgf1 (102924737): fibroblast growth factor 1 [K18496]
  Prkcz (102904904): (RefSeq) protein kinase C zeta type isoform X1 [K18952; EC 2.7.11.13]
  Gdf6 (102910317): growth differentiation factor 6 [K20012]
  Gdf7 (102908469): growth differentiation factor 7 [K20013]
  Bmp2 (102923100): bone morphogenetic protein 2 [K21283]
  Smad3 (102909965): mothers against decapentaplegic homolog 3 [K23605]
  102921553: discs large protein 5 [K24050]
